Aminoacyl-tRNA biosynthesis - Bacteriovorax sp. As-1
KEGG pathway bavx00970
Organism: Bacteriovorax sp. As-1
Projected from a reference pathway through KEGG orthologs, so not all of it need apply to this organism.
Only part of this genome's gene assignments is listed here.
Class: Genetic Information Processing > Translation

[Reactions]
- L-Asparagine => L-Asparaginyl-tRNA(Asn). ATP + L-Asparagine + tRNA(Asn) <=> AMP + Diphosphate + L-Asparaginyl-tRNA(Asn) (R03648, EC 6.1.1.22). Catalysed by asparaginyl-tRNA synthetase: asnS (ACN20O_17695).
- L-Lysine => L-Lysyl-tRNA. ATP + L-Lysine + tRNA(Lys) <=> AMP + Diphosphate + L-Lysyl-tRNA (R03658, EC 6.1.1.6). Catalysed by lysyl-tRNA synthetase, class I: lysS (ACN20O_17195).
